MapMan bin: Photosynthesis > calvin cycle > ribulose-1,5-bisphosphat carboxylase/oxygenase (RuBisCo) activity > RuBisCo heterodimer > small subunit
Species: Carica papaya
Database: MapMan bin assignment (PLAZA 5.0)
Identifier: 1.2.1.1.2
Parent bin: Photosynthesis > calvin cycle > ribulose-1,5-bisphosphat carboxylase/oxygenase (RuBisCo) activity > RuBisCo heterodimer

Genes assigned to this bin (4):
Cpa.g.sc1.37, Cpa.g.sc1.38, Cpa.g.sc1021.2, Cpa.g.sc282.14
